# Folate transport and metabolism - Staphylococcus pasteuri
KEGG pathway spas04981
Organism: Staphylococcus pasteuri (Prokaryotes > Bacteria > Bacilli > Staphylococcus)
Derived from the reference map by orthology, which does not show that the pathway is active here.
Class: Organismal Systems > Digestive system

Genes
  STP1_0127: 5-formyltetrahydrofolate cyclo-ligase [K01934; EC 6.3.3.2]
  STP1_0021: dihydrofolate reductase [K00287; EC 1.5.1.3]
  STP1_0547: serine hydroxymethyltransferase [K00600; EC 2.1.2.1]
  STP1_0022: thymidylate synthase [K00560; EC 2.1.1.45]
